A KEGG organism pathway
Organism: Lacticaseibacillus chiayiensis (Prokaryotes > Bacteria > Bacilli > Lacticaseibacillus)
Genes are placed on KEGG's reference pathway by orthology. The organism may not use every step.

Reactions:
  Phenylpyruvate <=> L-Phenylalanine. L-Phenylalanine + 2-Oxoglutarate <=> Phenylpyruvate + L-Glutamate (R00694, EC 2.6.1.9). Catalysed by histidinol-phosphate aminotransferase: hisC (KG086_06230), KG086_06280.
  2-Phenylacetamide => Phenylacetic acid. 2-Phenylacetamide + H2O <=> Phenylacetic acid + Ammonia (R02540, EC 3.5.1.4). Catalysed by amidase: KG086_10070.
  Phenylethyl alcohol <=> Phenylacetaldehyde. Phenylethyl alcohol + NAD+ <=> Phenylacetaldehyde + NADH + H+ (R02611, EC 1.1.1.90). Catalysed by aryl-alcohol dehydrogenase: KG086_12230.

Name of this pathway: Phenylalanine metabolism - Lacticaseibacillus chiayiensis
KEGG pathway lchi00360
Class: Metabolism > Amino acid metabolism
